Acetyl-CoA biosynthesis in Bacteroides intestinalis

Class: Metabolic intermediate biosynthesis. Proteins placed by automatic annotation (unreviewed entries).

Sub-pathway: acetyl-CoA from acetate
Step 1 of 2: acetate kinase (EC 2.7.2.1). Genes: ackA (EAJ06_19635, A0A4Q5H830)
  acetate + ATP = acetyl phosphate + ADP [RHEA:11352]
